A KEGG organism pathway
Organism: Nocardioides anomalus (Prokaryotes > Bacteria > Actinomycetota > Nocardioides)
Genes are placed on KEGG's reference pathway by orthology. The organism may not use every step.
Only part of this genome's gene assignments is listed here.

## Reactions
UDP-glucose => UDP-glucuronate. UDP-glucose + H2O + 2 NAD+ <=> UDP-glucuronate + 2 NADH + 2 H+ (R00286, EC 1.1.1.22). Catalysed by UDPglucose 6-dehydrogenase: G5V58_19495.
D-Glucuronolactone <=> D-Glucarate. D-Glucuronolactone + NAD+ + 2 H2O <=> D-Glucarate + NADH + H+ (R02957, EC 1.2.1.3). Catalysed by aldehyde dehydrogenase (NAD+): G5V58_02705, G5V58_09245, G5V58_16190.
2,5-Dioxopentanoate <=> 2-Oxoglutarate. 2,5-Dioxopentanoate + NADP+ + H2O <=> 2-Oxoglutarate + NADPH + H+ (R00264, EC 1.2.1.3). Catalysed by aldehyde dehydrogenase (NAD+): G5V58_02705, G5V58_09245, G5V58_16190.
D-Galacturonate => D-Galactaro-1,5-lactone. D-Galacturonate + NAD+ <=> D-Galactaro-1,5-lactone + NADH + H+ (R10841, EC 1.1.1.203). Catalysed by uronate dehydrogenase: G5V58_16135.

The pathway described above: Ascorbate and aldarate metabolism - Nocardioides anomalus
KEGG pathway nano00053
Class: Metabolism > Carbohydrate metabolism
